# Histidine metabolism - Drosophila willistoni
KEGG pathway dwi00340
Organism: Drosophila willistoni (Eukaryotes > Animals > Insects > Diptera)
Genes are placed on KEGG's reference pathway by orthology. The organism may not use every step.
Class: Metabolism > Amino acid metabolism

[Reactions]
Imidazole-4-acetaldehyde => Imidazole-4-acetate. Imidazole-4-acetaldehyde + NAD+ + H2O <=> Imidazole-4-acetate + NADH + H+ (R04065, EC 1.2.1.3). Catalysed by aldehyde dehydrogenase (NAD+): Aldh (6643827), 6646977; aldehyde dehydrogenase family 7 member A1: Aldh7A1 (6643070).
Carnosine => L-Histidine. Carnosine + H2O <=> beta-Alanine + L-Histidine (R01166, EC 3.4.13.18). Catalysed by cytosolic nonspecific dipeptidase: 26529072, Cndp2 (6637975), 6642226.
L-Histidine => Histamine. L-Histidine <=> Histamine + CO2 (R01167, EC 4.1.1.22). Catalysed by histidine decarboxylase: Hdc (6646037).
N-Methylhistamine => Methylimidazole acetaldehyde. N-Methylhistamine + H2O + Oxygen <=> Methylimidazole acetaldehyde + Ammonia + Hydrogen peroxide (R04674, EC 1.4.3.4). Catalysed by monoamine oxidase: shps (6647825).
Carnosine => beta-Alanyl-N(pi)-methyl-L-histidine. S-Adenosyl-L-methionine + Carnosine <=> S-Adenosyl-L-homocysteine + beta-Alanyl-N(pi)-methyl-L-histidine (R02144, EC 2.1.1.22). Catalysed by carnosine N-methyltransferase: 6648437.
